# Various types of N-glycan biosynthesis - Varroa destructor (honeybee mite)
KEGG pathway vde00513
Organism: Varroa destructor (honeybee mite) (Eukaryotes > Animals > other Arthropods > Chelicerates)
Derived from the reference map by orthology, which does not show that the pathway is active here.
Class: Metabolism > Glycan biosynthesis and metabolism

[Reactions]
(Glc)3 (GlcNAc)2 (Man)9 (PP-Dol)1 + Protein asparagine => Dolichyl diphosphate + (Glc)3 (GlcNAc)2 (Man)9 (Asn)1. Protein asparagine + G00008 <=> Dolichyl diphosphate + G00009 (R05976, EC 2.4.99.18). Catalysed by dolichyl-diphosphooligosaccharide---protein glycosyltransferase: Stt3B (111244253), Stt3A (111246206); dolichyl-diphosphooligosaccharide---protein glycosyltransferase subunit 1 (ribophorin I): 111246173; dolichyl-diphosphooligosaccharide---protein glycosyltransferase subunit DAD1/OST2: Dad1 (111244306), 111253827; dolichyl-diphosphooligosaccharide---protein glycosyltransferase subunit DDOST/WBP1: Ost48 (111253066); dolichyl-diphosphooligosaccharide---protein glycosyltransferase subunit MAGT1/TUSC3: Ostgamma (111247526); oligosaccharyltransferase complex subunit OSTC: 111249778; transmembrane protein 258: 111252257.
(GlcNAc)2 (Man)9 (Asn)1 => (GlcNAc)2 (Man)8 (Asn)1. H2O + G00011 <=> D-Mannose + G10694 (R06722, EC 3.2.1.209). Catalysed by endoplasmic reticulum Man9GlcNAc2 1,2-alpha-mannosidase: alpha-Man-Ib (111245990).
(GlcNAc)2 (Man)8 (Asn)1 => (GlcNAc)2 (Man)5 (Asn)1. G10694 + 3 H2O <=> G00012 + 3 D-Mannose (R12479, EC 3.2.1.113). Catalysed by mannosyl-oligosaccharide alpha-1,2-mannosidase: alpha-Man-Ia (111247079).
(GlcNAc)2 (Man)5 (Asn)1 => (GlcNAc)3 (Man)5 (Asn)1. UDP-N-acetyl-D-glucosamine + G00012 <=> UDP + G00013 (R05983, EC 2.4.1.101). Catalysed by alpha-1,3-mannosyl-glycoprotein beta-1,2-N-acetylglucosaminyltransferase: 111251941, 111248188.
(GlcNAc)3 (Man)5 (Asn)1 => (GlcNAc)3 (Man)3 (Asn)1. G00013 + 2 H2O <=> G00014 + 2 alpha-D-Mannose (R05984, EC 3.2.1.114). Catalysed by alpha-mannosidase II: alpha-Man-IIa (111246456).
(GlcNAc)3 (Man)3 (Asn)1 => (GlcNAc)4 (Man)3 (Asn)1. UDP-N-acetyl-D-glucosamine + G00014 <=> UDP + G00015 (R05985, EC 2.4.1.143). Catalysed by alpha-1,6-mannosyl-glycoprotein beta-1,2-N-acetylglucosaminyltransferase: 111253680.
(GlcNAc)4 (Man)3 (Asn)1 => Core fucose. GDP-L-fucose + G00015 <=> GDP + Core fucose (R05988, EC 2.4.1.68). Catalysed by glycoprotein 6-alpha-L-fucosyltransferase: 111243160, 111251962.
Core fucose => (Gal)2 (GlcNAc)4 (LFuc)1 (Man)3 (Asn)1. 2 UDP-D-galactose + Core fucose <=> 2 UDP + G00017 (R05989, EC 2.4.1.38). Catalysed by beta-1,4-galactosyltransferase 2: 111243827; beta-1,4-galactosyltransferase 3: 111250284.
(GlcNAc)4 (Man)3 (Xyl)1 (Asn)1 => (GlcNAc)4 (LFuc)1 (Man)3 (Xyl)1 (Asn)1. GDP-L-fucose + G00179 <=> GDP + G13056 (R09318, EC 2.4.1.214). Catalysed by glycoprotein 3-alpha-L-fucosyltransferase: 111246813.
(GlcNAc)3 (Man)3 (Asn)1 => (GlcNAc)3 (LFuc)1 (Man)3 (Asn)1. GDP-L-fucose + G00014 <=> GDP + G10770 (R09319, EC 2.4.1.68). Catalysed by glycoprotein 6-alpha-L-fucosyltransferase: 111243160, 111251962.
(Gal)1 (GlcNAc)3 (LFuc)1 (Man)3 (Asn)1 => (Gal)1 (GlcNAc)2 (LFuc)1 (Man)3 (Asn)1. G13057 + H2O <=> N-Acetyl-D-glucosamine + G13058 (R09323, EC 3.2.1.52). Catalysed by hexosaminidase: 111254613, 111254860, 111251019.
(Gal)1 (GlcNAc)2 (LFuc)1 (Man)3 (Asn)1 => (Gal)1 (GlcNAc)2 (LFuc)2 (Man)3 (Asn)1. GDP-L-fucose + G13058 <=> GDP + G13059 (R09324, EC 2.4.1.-). Catalysed by alpha-1,3-fucosyltransferase: 111243564.
(GlcNAc)3 (LFuc)1 (Man)3 (Asn)1 => (GlcNAc)3 (LFuc)2 (Man)3. GDP-L-fucose + G10770 <=> GDP + G05477 (R11318, EC 2.4.1.214). Catalysed by glycoprotein 3-alpha-L-fucosyltransferase: 111246813.
UDP-N-acetyl-D-glucosamine + N-Acetyl-D-glucosaminyldiphosphodolichol <=> UDP + N,N'-Chitobiosyldiphosphodolichol (R05970, EC 2.4.1.141). Catalysed by beta-1,4-N-acetylglucosaminyltransferase: Alg13 (111245284), 111242974; beta-1,4-N-acetylglucosaminyltransferase: Alg14 (111248892), 111249832.
GDP-D-mannose + N,N'-Chitobiosyldiphosphodolichol <=> GDP + G00003 (R05972, EC 2.4.1.142). Catalysed by beta-1,4-mannosyltransferase: Alg1 (111250811).
GDP-D-mannose + G00003 <=> GDP + G00004 (R05973, EC 2.4.1.132). Catalysed by alpha-1,3/alpha-1,6-mannosyltransferase: Alg2 (111249255).
UDP-N-acetyl-D-glucosamine + G00015 <=> UDP + G00020 (R05987, EC 2.4.1.145). Catalysed by alpha-1,3-mannosylglycoprotein beta-1,4-N-acetylglucosaminyltransferase A/B: 111252667.
G00005 + GDP-D-mannose <=> G10526 + GDP (R06127, EC 2.4.1.131). Catalysed by alpha-1,2-mannosyltransferase: Alg11 (111243468).
G10526 + GDP-D-mannose <=> G00006 + GDP (R06128, EC 2.4.1.131). Catalysed by alpha-1,2-mannosyltransferase: Alg11.
GDP-D-mannose + G00004 <=> GDP + G00005 (R06238, EC 2.4.1.257). Catalysed by alpha-1,3/alpha-1,6-mannosyltransferase: Alg2.
Dolichyl phosphate D-mannose + G00006 <=> Dolichyl phosphate + G10595 (R06258, EC 2.4.1.258). Catalysed by alpha-1,3-mannosyltransferase: Alg3 (111253320).
Dolichyl phosphate D-mannose + G10596 <=> Dolichyl phosphate + G10597 (R06260, EC 2.4.1.260). Catalysed by alpha-1,6-mannosyltransferase: Alg12 (111243282).
Dolichyl phosphate D-mannose + G10597 <=> Dolichyl phosphate + G00007 (R06261, EC 2.4.1.261). Catalysed by alpha-1,2-mannosyltransferase: 111254568.

[Interactions and regulation (reference wiring, genes placed by orthology)]
alpha-Man-Ib is linked to alpha-Man-Ia (relation type not given).
alpha-Man-Ia is linked to 111251941 [MGAT1]/111248188 [MGAT1] (relation type not given).
111251941 [MGAT1]/111248188 [MGAT1] is linked to alpha-Man-IIa (relation type not given).
alpha-Man-IIa is linked to 111253680 [MGAT2] (relation type not given).
111246813 [glycoprotein 3-alpha-L-fucosyltransferase] is linked to 111251608 [HEXA_B]/111247822 [HEXA_B] (relation type not given).

[Other genes on the map]
111251608: beta-hexosaminidase subunit beta-like [K12373; EC 3.2.1.52]
111247822: beta-hexosaminidase subunit beta-like [K12373; EC 3.2.1.52]
